Chlorophyll biosynthesis in Hydrococcus rivularis NIES-593

Class: Porphyrin-containing compound metabolism. Proteins placed by automatic annotation (unreviewed entries).

Member: magnesium chelatase (EC 6.6.1.1). Genes: NIES593_16825 (A0A1U7HC19), NIES593_16500 (A0A1U7HCC5)
  protoporphyrin IX + Mg(2+) + ATP + H2O = Mg-protoporphyrin IX + ADP + phosphate + 3 H(+) [RHEA:13961]
Other members. Genes: NIES593_18705 (A0A1U7HA43)
